Organism: Spirodela polyrhiza
Source: MapMan bin assignment (MapMan store resource 545)

Genes assigned to this bin (1):
- spipo4g0050200

MapMan bin: Photosynthesis > photophosphorylation > photosystem I > PS-I complex > component PsaL
Identifier: 1.1.4.2.12
Parent bin: Photosynthesis > photophosphorylation > photosystem I > PS-I complex
